Folate biosynthesis - Xiphophorus couchianus (Monterrey platyfish)
KEGG pathway xco00790
Organism: Xiphophorus couchianus (Monterrey platyfish) (Eukaryotes > Animals > Fishes > other Teleostei)
Projected from a reference pathway through KEGG orthologs, so not all of it need apply to this organism.
Class: Metabolism > Metabolism of cofactors and vitamins

Tetrahydrobiopterin biosynthesis, GTP => BH4 (module M00842, complete in this genome):
1. GTP => Formamidopyrimidine nucleoside triphosphate. GTP + H2O <=> Formamidopyrimidine nucleoside triphosphate (R00428, EC 3.5.4.16). Catalysed by GTP cyclohydrolase IA: gch1 (114143351), gch2 (114152126).
2. Formamidopyrimidine nucleoside triphosphate => 2,5-Diaminopyrimidine nucleoside triphosphate. Formamidopyrimidine nucleoside triphosphate + H2O <=> 2,5-Diaminopyrimidine nucleoside triphosphate + Formate (R05046, EC 3.5.4.16). Catalysed by GTP cyclohydrolase IA: gch1, gch2.
3. 2,5-Diaminopyrimidine nucleoside triphosphate <=> 2,5-Diamino-6-(5'-triphosphoryl-3',4'-trihydroxy-2'-oxopentyl)-amino-4-oxopyrimidine (R05048, EC 3.5.4.16). Catalysed by GTP cyclohydrolase IA: gch1, gch2.
4. 2,5-Diamino-6-(5'-triphosphoryl-3',4'-trihydroxy-2'-oxopentyl)-amino-4-oxopyrimidine => 7,8-Dihydroneopterin 3'-triphosphate. 7,8-Dihydroneopterin 3'-triphosphate + H2O <=> 2,5-Diamino-6-(5'-triphosphoryl-3',4'-trihydroxy-2'-oxopentyl)-amino-4-oxopyrimidine (R04639, EC 3.5.4.16). Catalysed by GTP cyclohydrolase IA: gch1, gch2.
5. 7,8-Dihydroneopterin 3'-triphosphate => 6-Pyruvoyltetrahydropterin. 7,8-Dihydroneopterin 3'-triphosphate <=> 6-Pyruvoyltetrahydropterin + Triphosphate (R04286, EC 4.2.3.12). Catalysed by 6-pyruvoyltetrahydropterin/6-carboxytetrahydropterin synthase: pts (114152347).
6. 6-Pyruvoyltetrahydropterin => Tetrahydrobiopterin. Tetrahydrobiopterin + 2 NADP+ <=> 6-Pyruvoyltetrahydropterin + 2 NADPH + 2 H+ (R08208, EC 1.1.1.153). Catalysed by sepiapterin reductase: spra (114149869).

Molybdenum cofactor biosynthesis, GTP => molybdenum cofactor (module M00880, complete in this genome):
1. GTP => (8S)-3',8-Cyclo-7,8-dihydroguanosine 5'-triphosphate. GTP + S-Adenosyl-L-methionine + Reduced acceptor <=> (8S)-3',8-Cyclo-7,8-dihydroguanosine 5'-triphosphate + 5'-Deoxyadenosine + L-Methionine + Acceptor (R09394, EC 4.1.99.22). Catalysed by GTP 3',8-cyclase / cyclic pyranopterin monophosphate synthase: mocs1 (114134467).
2. (8S)-3',8-Cyclo-7,8-dihydroguanosine 5'-triphosphate => Precursor Z. (8S)-3',8-Cyclo-7,8-dihydroguanosine 5'-triphosphate + H2O <=> Precursor Z + Diphosphate (R11372, EC 4.6.1.17). Catalysed by GTP 3',8-cyclase / cyclic pyranopterin monophosphate synthase: mocs1.
3. Precursor Z => Molybdopterin. Precursor Z + 2 Thiocarboxy-[sulfur-carrier protein] <=> Molybdopterin + 2 Sulfur-carrier protein (R09395, EC 2.8.1.12). Catalysed by molybdopterin synthase catalytic subunit: 114136973.
4. Molybdopterin => Adenylated molybdopterin. ATP + Molybdopterin <=> Diphosphate + Adenylated molybdopterin (R09726, EC 2.7.7.75). Catalysed by gephyrin: gphna (114134370), gphnb (114158743).
5. Adenylated molybdopterin => Molybdoenzyme molybdenum cofactor. Adenylated molybdopterin + Molybdate <=> Molybdoenzyme molybdenum cofactor + AMP + H2O (R09735, EC 2.10.1.1). Catalysed by gephyrin: gphna, gphnb.

Tetrahydrofolate biosynthesis, GTP => THF (module M00126, partly present):
1. GTP => Formamidopyrimidine nucleoside triphosphate. Reaction R00428 (gch1, gch2), as in step 1 of module M00842.
2. Formamidopyrimidine nucleoside triphosphate => 2,5-Diaminopyrimidine nucleoside triphosphate. Reaction R05046 (gch1, gch2), as in step 2 of module M00842.
3. 2,5-Diaminopyrimidine nucleoside triphosphate => 2,5-Diamino-6-(5'-triphosphoryl-3',4'-trihydroxy-2'-oxopentyl)-amino-4-oxopyrimidine. Reaction R05048 (gch1, gch2), as in step 3 of module M00842.
4. 2,5-Diamino-6-(5'-triphosphoryl-3',4'-trihydroxy-2'-oxopentyl)-amino-4-oxopyrimidine => 7,8-Dihydroneopterin 3'-triphosphate. Reaction R04639 (gch1, gch2), as in step 4 of module M00842.
5. 7,8-Dihydroneopterin 3'-triphosphate => Dihydroneopterin phosphate. Reaction R04638. No gene is listed for this step.
6. Dihydroneopterin phosphate => 7,8-Dihydroneopterin. Reaction R04621. No gene is listed for this step.
  Alternative to steps 5-6: 7,8-Dihydroneopterin 3'-triphosphate => 7,8-Dihydroneopterin. 7,8-Dihydroneopterin 3'-triphosphate + 3 H2O <=> 7,8-Dihydroneopterin + 3 Orthophosphate (R04620, EC 3.1.3.1). Catalysed by alkaline phosphatase: alpl (114135742), alpi.2 (114151330), alpi.1 (114151641), alp3 (114161343).
7. 7,8-Dihydroneopterin => 6-(Hydroxymethyl)-7,8-dihydropterin. Reaction R03504. No gene is listed for this step.
8. 6-(Hydroxymethyl)-7,8-dihydropterin => 6-Hydroxymethyl-7,8-dihydropterin diphosphate. Reaction R03503. No gene is listed for this step.
9. From the product of step 7: 6-(Hydroxymethyl)-7,8-dihydropterin => Dihydropteroate. Reaction R03066. No gene is listed for this step.
10. From the product of step 8: 6-Hydroxymethyl-7,8-dihydropterin diphosphate => Dihydropteroate. Reaction R03067. No gene is listed for this step.
11. Dihydropteroate => Dihydrofolate. ATP + Dihydropteroate + L-Glutamate <=> ADP + Orthophosphate + Dihydrofolate (R02237, EC 6.3.2.17). Catalysed by folylpolyglutamate synthase: fpgs (114149698).
12. Dihydrofolate <=> Tetrahydrofolate. Tetrahydrofolate + NAD+ <=> Dihydrofolate + NADH + H+ (R00936, EC 1.5.1.3). Catalysed by dihydrofolate reductase: 114135272, dhfr (114155203). Alternatively: Tetrahydrofolate + NADP+ <=> Dihydrofolate + NADPH + H+ (R00939, EC 1.5.1.3). Catalysed by dihydrofolate reductase: 114135272, dhfr.

Further reactions:
  7,8-Dihydroneopterin 3'-triphosphate => 6-Carboxy-5,6,7,8-tetrahydropterin. 7,8-Dihydroneopterin 3'-triphosphate + H2O <=> 6-Carboxy-5,6,7,8-tetrahydropterin + Acetaldehyde + Triphosphate (R09959, EC 4.1.2.50). Catalysed by 6-pyruvoyltetrahydropterin/6-carboxytetrahydropterin synthase: pts.
  Dihydrofolate <=> Folate. Dihydrofolate + NAD+ <=> Folate + NADH + H+ (R02235, EC 1.5.1.3). Catalysed by dihydrofolate reductase: 114135272, dhfr.
  Folate => Tetrahydrofolate. Tetrahydrofolate + 2 NAD+ <=> Folate + 2 NADH + 2 H+ (R00937, EC 1.5.1.3). Catalysed by dihydrofolate reductase: 114135272, dhfr.
  Tetrahydrofolate <=> THF-L-glutamate. ATP + Tetrahydrofolate + L-Glutamate <=> ADP + Orthophosphate + THF-L-glutamate (R00942, EC 6.3.2.17). Catalysed by folylpolyglutamate synthase: fpgs.
  Folate => Tetrahydrofolate. Tetrahydrofolate + 2 NADP+ <=> Folate + 2 NADPH + 2 H+ (R00940, EC 1.5.1.3). Catalysed by dihydrofolate reductase: 114135272, dhfr.
  Dihydrofolate <=> Folate. Dihydrofolate + NADP+ <=> Folate + NADPH + H+ (R02236, EC 1.5.1.3). Catalysed by dihydrofolate reductase: 114135272, dhfr.
  6-Pyruvoyltetrahydropterin => 6-Lactoyl-5,6,7,8-tetrahydropterin. 6-Lactoyl-5,6,7,8-tetrahydropterin + NADP+ <=> 6-Pyruvoyltetrahydropterin + NADPH + H+ (R04285, EC 1.1.1.184, 1.1.1.21). Catalysed by aldehyde reductase: 114161093; carbonyl reductase 1: 114137930, cbr1 (114137931).
  6-Lactoyl-5,6,7,8-tetrahydropterin => Tetrahydrobiopterin. Tetrahydrobiopterin + NADP+ <=> 6-Lactoyl-5,6,7,8-tetrahydropterin + NADPH + H+ (R01813, EC 1.1.1.153). Catalysed by sepiapterin reductase: spra.
  Tetrahydrobiopterin => 4a-Hydroxytetrahydrobiopterin. L-Phenylalanine + Tetrahydrobiopterin + Oxygen <=> L-Tyrosine + 4a-Hydroxytetrahydrobiopterin (R07211, EC 1.14.16.1). Catalysed by phenylalanine-4-hydroxylase: pah (114160912).
  4a-Hydroxytetrahydrobiopterin => Dihydrobiopterin. 4a-Hydroxytetrahydrobiopterin <=> Dihydrobiopterin + H2O (R04734, EC 4.2.1.96). Catalysed by 4a-hydroxytetrahydrobiopterin dehydratase: pcbd1 (114137573), pcbd2 (114153628).
  Dihydrobiopterin <=> Tetrahydrobiopterin. Dihydrobiopterin + NADH + H+ <=> Tetrahydrobiopterin + NAD+ (R01793, EC 1.5.1.34). Catalysed by dihydropteridine reductase: qdpra (114139411).
  Tetrahydrobiopterin => 4a-Hydroxytetrahydrobiopterin. L-Tyrosine + Tetrahydrobiopterin + Oxygen <=> 3,4-Dihydroxy-L-phenylalanine + 4a-Hydroxytetrahydrobiopterin (R07212, EC 1.14.16.2). Catalysed by tyrosine 3-monooxygenase: th (114150851), th2 (114160620).
  Tetrahydrobiopterin => 4a-Hydroxytetrahydrobiopterin. L-Tryptophan + Tetrahydrobiopterin + Oxygen <=> 5-Hydroxy-L-tryptophan + 4a-Hydroxytetrahydrobiopterin (R07213, EC 1.14.16.4). Catalysed by tryptophan 5-monooxygenase: 114142506, tph2 (114150104), tph1a (114151044).
  Dihydrobiopterin <=> Tetrahydrobiopterin. Dihydrobiopterin + NADPH + H+ <=> Tetrahydrobiopterin + NADP+ (R01794, EC 1.5.1.34). Catalysed by dihydropteridine reductase: qdpra.
  7,8-Dihydrobiopterin => Tetrahydrobiopterin. Tetrahydrobiopterin + NADP+ <=> 7,8-Dihydrobiopterin + NADPH + H+ (R11765, EC 1.5.1.3). Catalysed by dihydrofolate reductase: 114135272, dhfr.
  Sepiapterin => 7,8-Dihydrobiopterin. 7,8-Dihydrobiopterin + NADP+ <=> Sepiapterin + NADPH + H+ (R02975, EC 1.1.1.153, 1.1.1.184). Catalysed by sepiapterin reductase: spra; carbonyl reductase 1: 114137930, cbr1.
  6-Pyruvoyltetrahydropterin => 6-(1'-Hydroxy-2'-oxopropyl)-tetrahydropterin. 6-(1'-Hydroxy-2'-oxopropyl)-tetrahydropterin + NADP+ <=> 6-Pyruvoyltetrahydropterin + NADPH + H+ (R11763, EC 1.1.1.153). Catalysed by sepiapterin reductase: spra.
  6-(1'-Hydroxy-2'-oxopropyl)-tetrahydropterin => Tetrahydrobiopterin. Tetrahydrobiopterin + NADP+ <=> 6-(1'-Hydroxy-2'-oxopropyl)-tetrahydropterin + NADPH + H+ (R11764, EC 1.1.1.21). Catalysed by aldehyde reductase: 114161093.
  Molybdoenzyme molybdenum cofactor => Thio-molybdenum cofactor. Molybdoenzyme molybdenum cofactor + L-Cysteine + Reduced acceptor + H+ <=> Thio-molybdenum cofactor + L-Alanine + H2O + Acceptor (R11583, EC 2.8.1.9). Catalysed by molybdenum cofactor sulfurtransferase: mocos (114138556).
  THF-polyglutamate <=> THF-polyglutamate. ATP + THF-polyglutamate(n) + L-Glutamate <=> ADP + Orthophosphate + THF-polyglutamate(n+1) (R04241, EC 6.3.2.17). Catalysed by folylpolyglutamate synthase: fpgs.
  THF-polyglutamate => Tetrahydrofolate. THF-polyglutamate + (n-1) H2O <=> Tetrahydrofolate + (n-1) L-Glutamate (R04242, EC 3.4.19.9). Catalysed by gamma-glutamyl hydrolase: 114136300, ggh (114136863), gghl (114155218).

Modules complete in this genome:
  Tetrahydrobiopterin biosynthesis, GTP => BH4 (M00842)
  Molybdenum cofactor biosynthesis, GTP => molybdenum cofactor (M00880)
